MapMan bin: RNA biosynthesis > RNA polymerase II-dependent transcription > transcription initiation > SNAP snRNA transcription factor complex > component SNAPC1
Species: Beta vulgaris
Database: MapMan bin assignment (PLAZA 5.0)
Identifier: 15.3.3.7.1
Parent bin: RNA biosynthesis > RNA polymerase II-dependent transcription > transcription initiation > SNAP snRNA transcription factor complex

Genes assigned to this bin (1):
- EL10Ac8g18718
